Organism: Cuspidothrix issatschenkoi CHARLIE-1. Proteins placed by automatic annotation (unreviewed entries).

Member: magnesium chelatase (EC 6.6.1.1). Genes: bchI (CUN59_20080, A0A2S6CPG4), bchD (CUN59_05500, A0A2S6CX55)
  protoporphyrin IX + Mg(2+) + ATP + H2O = Mg-protoporphyrin IX + ADP + phosphate + 3 H(+) [RHEA:13961]
Other members. Genes: CUN59_07690 (A0A2S6CVS2)

Pathway: chlorophyll biosynthesis (porphyrin-containing compound metabolism) in Cuspidothrix issatschenkoi CHARLIE-1.
